RNA degradation - Bathycoccus prasinos
KEGG pathway bpg03018
Organism: Bathycoccus prasinos (Eukaryotes > Plants > Green algae > Mamiellophyceae)
Projected from a reference pathway through KEGG orthologs, so not all of it need apply to this organism.
Class: Genetic Information Processing > Folding, sorting and degradation

## Interactions and regulation (reference wiring, genes placed by orthology)
- Key: -> activation, -| inhibition, => induced expression, =| repressed expression, --- binding, -+- dissociation, ..> indirect effect, -/- lost interaction, ... state change.
- Bathy01g03190 [PABPC]/Bathy04g03750 [PABPC] -> caf1

## Genes
- Bathy12g00560: hypothetical protein [K12584; EC 3.6.1.59]
- Bathy02g03720: hypothetical protein [K07573]
- Bathy03g05730: exosome complex exonuclease RRP4 [K03679]
- Bathy14g02120: hypothetical protein [K03681]
- Bathy06g04300: hypothetical protein [K12587]
- Bathy12g01930: exosome complex exonuclease RRP41 [K11600]
- Bathy09g02120: hypothetical protein [K12590]
- Bathy01g06520: hypothetical protein [K03678]
- Bathy09g04700: exosome component 10 [K12591; EC 3.1.13.-]
- Bathy02g04680: hypothetical protein [K03514; EC 2.7.7.19]
- Bathy05g03250: ATP-dependent RNA helicase DOB1 [K12598; EC 5.6.2.6]
- Bathy10g01610: ATP-dependent RNA helicase DOB1 [K12598; EC 5.6.2.6]
- Bathy08g01440: hypothetical protein [K12599; EC 5.6.2.6]
- Bathy16g01540: hypothetical protein [K12600]
- Bathy11g00540: WD repeat-containing protein 61 [K12602]
- Bathy11g00960: hypothetical protein [K12603; EC 3.1.13.4]
- Bathy12g00240: hypothetical protein [K12603; EC 3.1.13.4]
- Bathy04g04130: hypothetical protein [K12604]
- Bathy05g00110: hypothetical protein [K12605]
- Bathy16g00870: CCR4-NOT transcription complex, subunit 3 [K12580]
- Bathy13g00130: hypothetical protein [K10643; EC 2.3.2.27]
- caf1 (Bathy14g01860): Caf1 CCR4-associated (transcription) factor 1 [K12581]
- Bathy03g01610: cell differentiation protein rcd1 [K12606]
- Bathy01g01220: hypothetical protein [K12608]
- Bathy10g04210: hypothetical protein [K12608]
- Bathy09g00100: hypothetical protein [K14442; EC 5.6.2.6]
- Bathy18g00030: hypothetical protein [K14442; EC 5.6.2.6]
- Bathy01g03190: hypothetical protein [K13126]
- Bathy04g03750: hypothetical protein [K13126]
- Bathy01g00050: PAB-dependent poly(A)-specific ribonuclease subunit 2 [K12571; EC 3.1.13.4]
- Bathy13g01600: hypothetical protein [K12611; EC 3.-.-.-]
- Bathy01g07370: mRNA-decapping enzyme 2 [K12613; EC 3.6.1.62]
- Bathy05g01950: hypothetical protein [K12614; EC 5.6.2.7]
- Bathy11g02790: hypothetical protein [K12617]
- Bathy05g03780: 5'-3' exoribonuclease [K12618; EC 3.1.13.-]
- Bathy07g03040: U6 snRNA-associated Sm-like protein LSm1 [K12620]
- Bathy01g01540: small nuclear ribonucleoprotein LSM2 [K12621]
- Bathy04g04890: U6 snRNA-associated Sm-like protein LSm3 [K12622]
- Bathy05g01530: U6 snRNA-associated Sm-like protein LSm4 [K12623]
- Bathy04g03020: hypothetical protein [K12624]
- Bathy07g04700: U6 snRNA-associated Sm-like protein LSm6 [K12625]
- Bathy01g07210: U6 snRNA-associated Sm-like protein LSm7 [K12626]
- Bathy04g00160: U6 snRNA-associated Sm-like protein LSm8 [K12627]
- Bathy11g03670: hypothetical protein [K08311; EC 3.6.1.-]
- Bathy01g01440: enolase [K01689; EC 4.2.1.11]
- Bathy06g02660: polynucleotide phosphorylase/polyadenylase [K00962; EC 2.7.7.8]
- Bathy08g05090: polynucleotide phosphorylase/polyadenylase [K00962; EC 2.7.7.8]
- Bathy12g00980: hypothetical protein [K00850; EC 2.7.1.11]
- Bathy08g03430: molecular chaperone DnaK [K04043]
- Bathy02g03320: chaperonin GroEL [K04077; EC 5.6.1.7]
- Bathy09g04530: chaperonin GroEL [K04077; EC 5.6.1.7]
- Bathy11g00460: chaperonin GroEL [K04077; EC 5.6.1.7]
